Cornified envelope formation - Solenopsis invicta (red fire ant)
KEGG pathway soc04382
Organism: Solenopsis invicta (red fire ant) (Eukaryotes > Animals > Insects > Hymenoptera)
The steps and any description are KEGG's general ones. This genome's genes are matched to them by orthology.
Class: Organismal Systems > Development and regeneration

Genes:
  pyd (105202902): tight junction protein ZO-2 isoform X1 [K05701]
  shot (105205754): uncharacterized protein LOC105205754 isoform X19 [K10382]
  LanA (105204864): laminin subunit alpha [K06240]
  105197227: collagen alpha-5(IV) chain [K06237]
  Col4a1 (105197228): collagen alpha-1(IV) chain [K06237]
  105202268: collagen alpha-5(IV) chain isoform X1 [K06237]
  Liprin-gamma (105194021): liprin-beta-1 isoform X4 [K28344]
  Tg (105202658): annulin isoform X1 [K05619; EC 2.3.2.13]
  105207626: hemocyte protein-glutamine gamma-glutamyltransferase [K05619; EC 2.3.2.13]
  105193147: elongation of very long chain fatty acids protein 1 [K10247; EC 2.3.1.199]
  105195651: elongation of very long chain fatty acids protein AAEL008004 isoform X3 [K10247; EC 2.3.1.199]
  105200079: elongation of very long chain fatty acids protein 4 [K10249; EC 2.3.1.199]
  105201228: elongation of very long chain fatty acids protein 4 [K10249; EC 2.3.1.199]
  105206101: elongation of very long chain fatty acids protein AAEL008004 isoform X1 [K10249; EC 2.3.1.199]
  105206102: elongation of very long chain fatty acids protein AAEL008004-like isoform X1 [K10249; EC 2.3.1.199]
  105206542: elongation of very long chain fatty acids protein 4 isoform X1 [K10249; EC 2.3.1.199]
  bond (105207288): elongation of very long chain fatty acids protein 4 [K10249; EC 2.3.1.199]
  Fatp3 (105192782): long-chain fatty acid transport protein 4 isoform X1 [K08745; EC 6.2.1.-]
  Fatp1 (105199469): long-chain fatty acid transport protein 4 isoform X1 [K08745; EC 6.2.1.-]
  lace (105195080): serine palmitoyltransferase 2 [K00654; EC 2.3.1.50]
  105197497: serine palmitoyltransferase 1 [K00654; EC 2.3.1.50]
  Spt-I (105202703): serine palmitoyltransferase 1 [K00654; EC 2.3.1.50]
  Kdsr (105194475): 3-ketodihydrosphingosine reductase [K04708; EC 1.1.1.102]
  GlcT (105198054): ceramide glucosyltransferase [K00720; EC 2.4.1.80]
  105194828: lysosomal acid glucosylceramidase isoform X1 [K01201; EC 3.2.1.45]
  105200798: lysosomal acid glucosylceramidase [K01201; EC 3.2.1.45]
  mts (105201502): serine/threonine-protein phosphatase 2A catalytic subunit beta isoform [K04382; EC 3.1.3.16]
  Pp2A-29B (105200773): serine/threonine-protein phosphatase 2A 65 kDa regulatory subunit [K03456]
  tws (105206803): protein phosphatase PP2A 55 kDa regulatory subunit isoform X1 [K04354]
  105199022: serine/threonine-protein phosphatase 2A regulatory subunit B'' subunit gamma isoform X1 [K11583]
  105206198: uncharacterized protein LOC105206198 isoform X1 [K11583]
  wdb (105192940): serine/threonine-protein phosphatase 2A 56 kDa regulatory subunit epsilon isoform [K11584]
  105200680: serine/threonine-protein phosphatase 2A 56 kDa regulatory subunit gamma isoform isoform X1 [K11584]
  105194571: furin-like protease 1 isoform X5 [K01349; EC 3.4.21.75]
  105196208: bleomycin hydrolase [K01372; EC 3.4.22.40]
